A KEGG organism pathway
Organism: Halorussus salilacus (Prokaryotes > Archaea > Methanobacteriota > Halorussus)
Genes are placed on KEGG's reference pathway by orthology. The organism may not use every step.

## Reaction sequence 1
1) Lycopene => Dihydroisopentenyldehydrorhodopin. Dimethylallyl diphosphate + Lycopene + H2O <=> Dihydroisopentenyldehydrorhodopin + Diphosphate (R12285, EC 2.5.1.150). Catalysed by lycopene elongase/hydratase (dihydrobisanhydrobacterioruberin-forming): NGM10_02415.
2) Dihydroisopentenyldehydrorhodopin => Isopentenyldehydrorhodopin. Dihydroisopentenyldehydrorhodopin + Acceptor <=> Isopentenyldehydrorhodopin + Reduced acceptor (R12708, EC 1.3.99.37). Catalysed by 1-hydroxy-2-isopentenylcarotenoid 3,4-desaturase: crtI (NGM10_02410).
3) Isopentenyldehydrorhodopin => Dihydrobisanhydrobacterioruberin. Dimethylallyl diphosphate + Isopentenyldehydrorhodopin + H2O <=> Dihydrobisanhydrobacterioruberin + Diphosphate (R12286, EC 2.5.1.150). Catalysed by lycopene elongase/hydratase (dihydrobisanhydrobacterioruberin-forming): NGM10_02415.
4) Dihydrobisanhydrobacterioruberin => Bisanhydrobacterioruberin. Dihydrobisanhydrobacterioruberin + Acceptor <=> Bisanhydrobacterioruberin + Reduced acceptor (R12709, EC 1.3.99.37). Catalysed by 1-hydroxy-2-isopentenylcarotenoid 3,4-desaturase: crtI.
5) Bisanhydrobacterioruberin => Monoanhydrobacterioruberin. Monoanhydrobacterioruberin <=> Bisanhydrobacterioruberin + H2O (R12712, EC 4.2.1.161). Catalysed by bisanhydrobacterioruberin hydratase: NGM10_02420.
6) Monoanhydrobacterioruberin => Bacterioruberin. Bacterioruberin <=> Monoanhydrobacterioruberin + H2O (R12711, EC 4.2.1.161). Catalysed by bisanhydrobacterioruberin hydratase: NGM10_02420.

## Reaction sequence 2 (genes listed for only part of it)
1) Lycopene <=> gamma-Carotene (R05341, EC 5.5.1.19). Catalysed by lycopene beta-cyclase: NGM10_05835.
2) gamma-Carotene <=> beta-Carotene (R03824, EC 5.5.1.19). Catalysed by lycopene beta-cyclase: NGM10_05835.
3) beta-Carotene => beta-Cryptoxanthin. Reaction R07558. No gene is listed for this step.
4) beta-Cryptoxanthin => Zeaxanthin. Reaction R07559. No gene is listed for this step.

## Further reactions
  Geranylgeranyl diphosphate => Prephytoene diphosphate. 2 Geranylgeranyl diphosphate <=> Diphosphate + Prephytoene diphosphate (R02065, EC 2.5.1.32). Catalysed by 15-cis-phytoene synthase: NGM10_02430, NGM10_11625.
  Prephytoene diphosphate => 15-cis-Phytoene. Prephytoene diphosphate <=> Diphosphate + 15-cis-Phytoene (R04218, EC 2.5.1.32). Catalysed by 15-cis-phytoene synthase: NGM10_02430, NGM10_11625.
  Prephytoene diphosphate => 15-cis-Phytoene. Prephytoene diphosphate <=> all-trans-Phytoene + Diphosphate (R07270, EC 2.5.1.32). Catalysed by 15-cis-phytoene synthase: NGM10_02430, NGM10_11625.

The pathway described above: Carotenoid biosynthesis - Halorussus salilacus
KEGG pathway hayc00906
Class: Metabolism > Metabolism of terpenoids and polyketides

## Modules complete in this genome
  Bacterioruberin biosynthesis, archaea, lycopene => bacterioruberin (M01041)
